Protein glycosylation in Notechis scutatus

Class: Protein modification. Proteins placed by automatic annotation (unreviewed entries).

Member: alpha-1,3-mannosyl-glycoprotein 2-beta-N-acetylglucosaminyltransferase (EC 2.4.1.101). Genes: MGAT1 (A0A6J1VIJ0)
  N(4)-(alpha-D-Man-(1->3)-[alpha-D-Man-(1->3)-[alpha-D-Man-(1->6)]-alpha-D-Man-(1->6)]-beta-D-Man-(1->4)-beta-D-GlcNAc-(1->4)-beta-D-GlcNAc)-L-asparaginyl-[protein] (N-glucan mannose isomer 5A1,2) + UDP-N-acetyl-alpha-D-glucosamine = N(4)-{beta-D-GlcNAc-(1->2)-alpha-D-Man-(1->3)-[alpha-D-Man-(1->3)-[alpha-D-Man-(1->6)]-alpha-D-Man-(1->6)]-beta-D-Man-(1->4)-beta-D-GlcNAc-(1->4)-beta-D-GlcNAc}-L-asparaginyl-[protein] + UDP + H(+) [RHEA:11456]
Member: alpha-1,6-mannosyl-glycoprotein 2-beta-N-acetylglucosaminyltransferase (EC 2.4.1.143). Genes: MGAT2 (A0A6J1UDS7)
  an N(4)-{beta-D-GlcNAc-(1->2)-alpha-D-Man-(1->3)-[alpha-D-Man-(1->6)]-beta-D-Man-(1->4)-beta-D-GlcNAc-(1->4)-beta-D-GlcNAc}-L-asparaginyl-[protein] + UDP-N-acetyl-alpha-D-glucosamine = N(4)-{beta-D-GlcNAc-(1->2)-alpha-D-Man-(1->3)-[beta-D-GlcNAc-(1->2)-alpha-D-Man-(1->6)]-beta-D-Man-(1->4)-beta-D-GlcNAc-(1->4)-beta-D-GlcNAc}-L-asparaginyl-[protein] + UDP + H(+) [RHEA:12941]
Member: glycoprotein 6-alpha-L-fucosyltransferase (EC 2.4.1.68). Genes: FUT8 (A0A6J1U7S9)
  N(4)-{beta-D-GlcNAc-(1->2)-alpha-D-Man-(1->3)-[beta-D-GlcNAc-(1->2)-alpha-D-Man-(1->6)]-beta-D-Man-(1->4)-beta-D-GlcNAc-(1->4)-beta-D-GlcNAc}-L-asparaginyl-[protein] + GDP-beta-L-fucose = an N(4)-{beta-D-GlcNAc-(1->2)-alpha-D-Man-(1->3)-[beta-D-GlcNAc-(1->2)-alpha-D-Man-(1->6)]-beta-D-Man-(1->4)-beta-D-GlcNAc-(1->4)-[alpha-L-Fuc-(1->6)]-beta-D-GlcNAc}-L-asparaginyl-[protein] + GDP + H(+) [RHEA:12985]
Member: UDP-N-acetylglucosamine--dolichyl-phosphate N-acetylglucosaminephosphotransferase (EC 2.7.8.15). Genes: DPAGT1 (A0A6J1V0I5)
  a di-trans,poly-cis-dolichyl phosphate + UDP-N-acetyl-alpha-D-glucosamine = an N-acetyl-alpha-D-glucosaminyl-diphospho-di-trans,poly-cis-dolichol + UMP [RHEA:13289]
Member: dolichyldiphosphatase (EC 3.6.1.43). Genes: DOLPP1 (A0A6J1VRW1)
  a di-trans,poly-cis-dolichyl diphosphate + H2O = a di-trans,poly-cis-dolichyl phosphate + phosphate + H(+) [RHEA:14385]
Member: xylosylprotein 4-beta-galactosyltransferase (EC 2.4.1.133). Genes: B4GALT7 (A0A6J1UDV6)
  3-O-(beta-D-xylosyl)-L-seryl-[protein] + UDP-alpha-D-galactose = 3-O-(beta-D-galactosyl-(1->4)-beta-D-xylosyl)-L-seryl-[protein] + UDP + H(+) [RHEA:15297]
Member: N-acetylgalactosaminide beta-1,3-galactosyltransferase (EC 2.4.1.122). Genes: C1GALT1 (A0A6J1UKL4), LOC113416186 (A0A6J1UPS0)
  an N-acetyl-alpha-D-galactosaminyl derivative + UDP-alpha-D-galactose = a beta-D-galactosyl-(1->3)-N-acetyl-alpha-D-galactosaminyl derivative + UDP + H(+) [RHEA:15621]
Member: alpha-1,6-mannosyl-glycoprotein 6-beta-N-acetylglucosaminyltransferase (EC 2.4.1.155). Genes: MGAT5B (A0A6J1TZ34), MGAT5 (A0A6J1U014)
  N(4)-{beta-D-GlcNAc-(1->2)-[beta-D-GlcNAc-(1->4)]-alpha-D-Man-(1->3)-[beta-D-GlcNAc-(1->2)-alpha-D-Man-(1->6)]-beta-D-Man-(1->4)-beta-D-GlcNAc-(1->4)-beta-D-GlcNAc}-L-asparaginyl-[protein] + UDP-N-acetyl-alpha-D-glucosamine = N(4)-{beta-D-GlcNAc-(1->2)-[beta-D-GlcNAc-(1->4)]-alpha-D-Man-(1->3)-[beta-D-GlcNAc-(1->2)-[beta-D-GlcNAc-(1->6)]-alpha-D-Man-(1->6)]-beta-D-Man-(1->4)-beta-D-GlcNAc-(1->4)-beta-D-GlcNAc}-L-asparaginyl-[protein] + UDP + H(+) [RHEA:16921]
Member: dolichyl-phosphate-mannose--protein mannosyltransferase (EC 2.4.1.109). Genes: POMT1 (A0A6J1VLN9)
  a di-trans,poly-cis-dolichyl beta-D-mannosyl phosphate + L-seryl-[protein] = 3-O-(alpha-D-mannosyl)-L-seryl-[protein] + a di-trans,poly-cis-dolichyl phosphate + H(+) [RHEA:17377]
  a di-trans,poly-cis-dolichyl beta-D-mannosyl phosphate + L-threonyl-[protein] = 3-O-(alpha-D-mannosyl)-L-threonyl-[protein] + a di-trans,poly-cis-dolichyl phosphate + H(+) [RHEA:53396]
Member: N-acetyllactosamine synthase (EC 2.4.1.90). Genes: B4GALT2 (A0A6J1TYJ6), B4GALT1 (A0A6J1UCL9), LOC113419879 (A0A6J1UWA2), B4GALT4 (A0A6J1V325)
  N-acetyl-D-glucosamine + UDP-alpha-D-galactose = beta-D-galactosyl-(1->4)-N-acetyl-D-glucosamine + UDP + H(+) [RHEA:17745]
Member: N-acetyllactosamine synthase (EC 2.4.1.90); neolactotriaosylceramide beta-1,4-galactosyltransferase (EC 2.4.1.275); beta-N-acetylglucosaminylglycopeptide beta-1,4-galactosyltransferase (EC 2.4.1.38). Genes: B4GALT3 (A0A6J1W121)
  N-acetyl-D-glucosamine + UDP-alpha-D-galactose = beta-D-galactosyl-(1->4)-N-acetyl-D-glucosamine + UDP + H(+) [RHEA:17745]
  a beta-D-GlcNAc-(1->3)-beta-D-Gal-(1->4)-beta-D-Glc-(1<->1)-Cer(d18:1(4E)) + UDP-alpha-D-galactose = a neolactoside nLc4Cer(d18:1(4E)) + UDP + H(+) [RHEA:31499]
  an N-acetyl-beta-D-glucosaminyl derivative + UDP-alpha-D-galactose = a beta-D-galactosyl-(1->4)-N-acetyl-beta-D-glucosaminyl derivative + UDP + H(+) [RHEA:22932]
  a beta-D-glucosylceramide + UDP-alpha-D-galactose = a beta-D-galactosyl-(1->4)-beta-D-glucosyl-(1<->1)-ceramide + UDP + H(+) [RHEA:62552]
  a neolactoside IV(3)-beta-GlcNAc-nLc4Cer + UDP-alpha-D-galactose = a neolactoside nLc6Cer + UDP + H(+) [RHEA:62548]
Member: phenylalanine--tRNA ligase (EC 6.1.1.20). Genes: LOC113420899 (A0A6J1V238)
  tRNA(Phe) + L-phenylalanine + ATP = L-phenylalanyl-tRNA(Phe) + AMP + diphosphate + H(+) [RHEA:19413]
Member: dolichyl-phosphate beta-D-mannosyltransferase (EC 2.4.1.83). Genes: DPM1 (A0A6J1TS01)
  a di-trans,poly-cis-dolichyl phosphate + GDP-alpha-D-mannose = a di-trans,poly-cis-dolichyl beta-D-mannosyl phosphate + GDP [RHEA:21184]
Member: dolichyl-diphosphooligosaccharide--protein glycotransferase (EC 2.4.99.18). Genes: STT3B (A0A6J1V1J6), STT3A (A0A6J1VZH1)
  a di-trans,poly-cis-dolichyl diphosphooligosaccharide + L-asparaginyl-[protein] = N(4)-(oligosaccharide-(1->4)-N-acetyl-beta-D-glucosaminyl-(1->4)-N-acetyl-beta-D-glucosaminyl)-L-asparaginyl-[protein] + a di-trans,poly-cis-dolichyl diphosphate + H(+) [RHEA:22980]
Member: galactosylgalactosylxylosylprotein 3-beta-glucuronosyltransferase (EC 2.4.1.135). Genes: B3GAT2 (A0A6J1TQU4), B3GAT1 (A0A6J1UVK5), LOC113421487 (A0A6J1V335), B3GAT3 (A0A6J1VWY0)
  3-O-(beta-D-galactosyl-(1->3)-beta-D-galactosyl-(1->4)-beta-D-xylosyl)-L-seryl-[protein] + UDP-alpha-D-glucuronate = 3-O-(beta-D-GlcA-(1->3)-beta-D-Gal-(1->3)-beta-D-Gal-(1->4)-beta-D-Xyl)-L-seryl-[protein] + UDP + H(+) [RHEA:24168]
Member: GDP-Man:Man2GlcNAc2-PP-dolichol alpha-1,6-mannosyltransferase (EC 2.4.1.257); GDP-Man:Man1GlcNAc2-PP-dolichol alpha-1,3-mannosyltransferase (EC 2.4.1.132). Genes: ALG2 (A0A6J1USY6)
  an alpha-D-Man-(1->3)-beta-D-Man-(1->4)-beta-D-GlcNAc-(1->4)-alpha-D-GlcNAc-diphospho-di-trans,poly-cis-dolichol + GDP-alpha-D-mannose = an alpha-D-Man-(1->3)-[alpha-D-Man-(1->6)]-beta-D-Man-(1->4)-beta-D-GlcNAc-(1->4)-alpha-D-GlcNAc-diphospho-di-trans,poly-cis-dolichol + GDP + H(+) [RHEA:29519]
  a beta-D-Man-(1->4)-beta-D-GlcNAc-(1->4)-alpha-D-GlcNAc-diphospho-di-trans,poly-cis-dolichol + GDP-alpha-D-mannose = an alpha-D-Man-(1->3)-beta-D-Man-(1->4)-beta-D-GlcNAc-(1->4)-alpha-D-GlcNAc-diphospho-di-trans,poly-cis-dolichol + GDP + H(+) [RHEA:29515]
  a beta-D-Man-(1->4)-beta-D-GlcNAc-(1->4)-alpha-D-GlcNAc-diphospho-di-trans,poly-cis-dolichol + GDP-alpha-D-mannose = an alpha-D-Man-(1->6)-beta-D-Man-(1->4)-beta-D-GlcNAc-(1->4)-alpha-D-GlcNAc-diphospho-di-trans,poly-cis-dolichol + GDP + H(+) [RHEA:79023]
  an alpha-D-Man-(1->6)-beta-D-Man-(1->4)-beta-D-GlcNAc-(1->4)-alpha-D-GlcNAc-diphospho-di-trans,poly-cis-dolichol + GDP-alpha-D-mannose = an alpha-D-Man-(1->3)-[alpha-D-Man-(1->6)]-beta-D-Man-(1->4)-beta-D-GlcNAc-(1->4)-alpha-D-GlcNAc-diphospho-di-trans,poly-cis-dolichol + GDP + H(+) [RHEA:79027]
Member: GDP-Man:Man3GlcNAc2-PP-dolichol alpha-1,2-mannosyltransferase (EC 2.4.1.131). Genes: ALG11 (A0A6J1U0D6)
  an alpha-D-Man-(1->3)-[alpha-D-Man-(1->6)]-beta-D-Man-(1->4)-beta-D-GlcNAc-(1->4)-alpha-D-GlcNAc-diphospho-di-trans,poly-cis-dolichol + 2 GDP-alpha-D-mannose = an alpha-D-Man-(1->2)-alpha-D-Man-(1->2)-alpha-D-Man-(1->3)-[alpha-D-Man-(1->6)]-beta-D-Man-(1->4)-beta-D-GlcNAc-(1->4)-alpha-D-GlcNAc-diphospho-di-trans,poly-cis-dolichol + 2 GDP + 2 H(+) [RHEA:29523]
Member: dolichyl-P-Man:Man5GlcNAc2-PP-dolichol alpha-1,3-mannosyltransferase (EC 2.4.1.258). Genes: LOC113427989 (A0A6J1W1S7), LOC113429470 (A0A6J1W4L1)
  an alpha-D-Man-(1->2)-alpha-D-Man-(1->2)-alpha-D-Man-(1->3)-[alpha-D-Man-(1->6)]-beta-D-Man-(1->4)-beta-D-GlcNAc-(1->4)-alpha-D-GlcNAc-diphospho-di-trans,poly-cis-dolichol + a di-trans,poly-cis-dolichyl beta-D-mannosyl phosphate = an alpha-D-Man-(1->2)-alpha-D-Man-(1->2)-alpha-D-Man-(1->3)-[alpha-D-Man-(1->3)-alpha-D-Man-(1->6)]-beta-D-Man-(1->4)-beta-D-GlcNAc-(1->4)-alpha-D-GlcNAc-diphospho-di-trans,poly-cis-dolichol + a di-trans,poly-cis-dolichyl phosphate + H(+) [RHEA:29527]
Member: dolichyl-P-Man:Man7GlcNAc2-PP-dolichol alpha-1,6-mannosyltransferase (EC 2.4.1.260). Genes: ALG12 (A0A6J1U219)
  an alpha-D-Man-(1->2)-alpha-D-Man-(1->2)-alpha-D-Man-(1->3)-[alpha-D-Man-(1->2)-alpha-D-Man-(1->3)-alpha-D-Man-(1->6)]-beta-D-Man-(1->4)-beta-D-GlcNAc-(1->4)-alpha-D-GlcNAc-diphospho-di-trans,poly-cis-dolichol + a di-trans,poly-cis-dolichyl beta-D-mannosyl phosphate = an alpha-D-Man-(1->2)-alpha-D-Man-(1->2)-alpha-D-Man-(1->3)-[alpha-D-Man-(1->2)-alpha-D-Man-(1->3)-[alpha-D-Man-(1->6)]-alpha-D-Man-(1->6)]-beta-D-Man-(1->4)-beta-D-GlcNAc-(1->4)-alpha-D-GlcNAc-diphospho-di-trans,poly-cis-dolichol + a di-trans,poly-cis-dolichyl phosphate + H(+) [RHEA:29535]
Member: dolichyl-P-Glc:Man9GlcNAc2-PP-dolichol alpha-1,3-glucosyltransferase (EC 2.4.1.267). Genes: ALG6 (A0A6J1TST7)
  an alpha-D-Man-(1->2)-alpha-D-Man-(1->2)-alpha-D-Man-(1->3)-[alpha-D-Man-(1->2)-alpha-D-Man-(1->3)-[alpha-D-Man-(1->2)-alpha-D-Man-(1->6)]-alpha-D-Man-(1->6)]-beta-D-Man-(1->4)-beta-D-GlcNAc-(1->4)-alpha-D-GlcNAc-diphospho-di-trans,poly-cis-dolichol + a di-trans,poly-cis-dolichyl beta-D-glucosyl phosphate = an alpha-D-Glc-(1->3)-alpha-D-Man-(1->2)-alpha-D-Man-(1->2)-alpha-D-Man-(1->3)-[alpha-D-Man-(1->2)-alpha-D-Man-(1->3)-[alpha-D-Man-(1->2)-alpha-D-Man-(1->6)]-alpha-D-Man-(1->6)]-beta-D-Man-(1->4)-beta-D-GlcNAc-(1->4)-alpha-D-GlcNAc-diphospho-di-trans,poly-cis-dolichol + a di-trans,poly-cis-dolichyl phosphate + H(+) [RHEA:30635]
Member: glucosylceramide beta-1,4-galactosyltransferase (EC 2.4.1.274). Genes: B4GALT5 (A0A6J1TQ84), B4GALT6 (A0A6J1U5J6)
  a beta-D-glucosyl-(1<->1')-N-acylsphing-4-enine + UDP-alpha-D-galactose = a beta-D-Gal-(1->4)-beta-D-Glc-(1<->1)-Cer(d18:1(4E)) + UDP + H(+) [RHEA:31495]
Member: protein O-mannose beta-1,4-N-acetylglucosaminyltransferase (EC 2.4.1.312). Genes: POMGNT2 (A0A6J1VJX0)
  3-O-(alpha-D-mannosyl)-L-threonyl-[protein] + UDP-N-acetyl-alpha-D-glucosamine = 3-O-(N-acetyl-beta-D-glucosaminyl-(1->4)-alpha-D-mannosyl)-L-threonyl-[protein] + UDP + H(+) [RHEA:37663]
Member. Genes: B4GAT1 (A0A6J1VRW8)
  3-O-[beta-D-Xyl-(1->4)-Rib-ol-P-Rib-ol-P-3-beta-D-GalNAc-(1->3)-beta-D-GlcNAc-(1->4)-(O-6-P-alpha-D-Man)]-Thr-[protein] + UDP-alpha-D-glucuronate = 3-O-[beta-D-GlcA-(1->3)-beta-D-Xyl-(1->4)-Rib-ol-P-Rib-ol-P-3-beta-D-GalNAc-(1->3)-beta-D-GlcNAc-(1->4)-(O-6-P-alpha-D-Man)]-Thr-[protein] + UDP + H(+) [RHEA:46860]
Member. Genes: FUT2 (A0A6J1US42)
  a ganglioside GM1 + GDP-beta-L-fucose = a ganglioside Fuc-GM1 + GDP + H(+) [RHEA:48292]
Member: polypeptide N-acetylgalactosaminyltransferase (EC 2.4.1.41). Genes: GALNT2 (A0A6J1UBV3), GALNT16 (A0A6J1UGC6), LOC113416491 (A0A6J1UGX5), GALNT6 (A0A6J1UQ98), GALNT7 (A0A6J1UUK7), GALNTL6 (A0A6J1UUM7), GALNT11 (A0A6J1UUT4), GALNT14 (A0A6J1V4E3), GALNT10 (A0A6J1VE57)
  L-threonyl-[protein] + UDP-N-acetyl-alpha-D-galactosamine = a 3-O-[N-acetyl-alpha-D-galactosaminyl]-L-threonyl-[protein] + UDP + H(+) [RHEA:52424]
  L-seryl-[protein] + UDP-N-acetyl-alpha-D-galactosamine = a 3-O-[N-acetyl-alpha-D-galactosaminyl]-L-seryl-[protein] + UDP + H(+) [RHEA:23956]
Member: ditrans,polycis-polyprenyl diphosphate synthase [(2E,6E)-farnesyl diphosphate specific] (EC 2.5.1.87). Genes: NUS1 (A0A6J1TUZ7)
  n isopentenyl diphosphate + (2E,6E)-farnesyl diphosphate = a di-trans,poly-cis-polyprenyl diphosphate + n diphosphate [RHEA:53008]
Member: dolichyl-phosphate-mannose--protein mannosyltransferase (EC 2.4.1.109). Genes: POMT2 (A0A6J1TP80), POMT1 (A0A6J1VE26)
  a di-trans,poly-cis-dolichyl beta-D-mannosyl phosphate + L-threonyl-[protein] = 3-O-(alpha-D-mannosyl)-L-threonyl-[protein] + a di-trans,poly-cis-dolichyl phosphate + H(+) [RHEA:53396]
  a di-trans,poly-cis-dolichyl beta-D-mannosyl phosphate + L-seryl-[protein] = 3-O-(alpha-D-mannosyl)-L-seryl-[protein] + a di-trans,poly-cis-dolichyl phosphate + H(+) [RHEA:17377]
Member: D-ribitol-5-phosphate cytidylyltransferase (EC 2.7.7.40). Genes: ISPD (A0A6J1UZI8)
  D-ribose 5-phosphate + CTP + H(+) = CDP-D-ribose + diphosphate [RHEA:53872]
  D-ribulose 5-phosphate + CTP + H(+) = CDP-D-ribulose + diphosphate [RHEA:53612]
  D-ribitol 5-phosphate + CTP + H(+) = CDP-L-ribitol + diphosphate [RHEA:12456]
Member. Genes: POMGNT1 (A0A6J1U150)
  3-O-(alpha-D-mannosyl)-L-threonyl-[protein] + UDP-N-acetyl-alpha-D-glucosamine = 3-O-(N-acetyl-beta-D-glucosaminyl-(1->2)-alpha-D-mannosyl)-L-threonyl-[protein] + UDP + H(+) [RHEA:54128]
Member. Genes: FUT7 (A0A6J1VNS1)
  an N-acetyl-alpha-neuraminyl-(2->3)-beta-D-galactosyl-(1->4)-N-acetyl-beta-D-glucosaminyl derivative + GDP-beta-L-fucose = an alpha-Neu5Ac-(2->3)-beta-D-Gal-(1->4)-[alpha-L-Fuc-(1->3)]-beta-D-GlcNAc derivative + GDP + H(+) [RHEA:56076]
Member: 4-galactosyl-N-acetylglucosaminide 3-alpha-L-fucosyltransferase (EC 2.4.1.152). Genes: FUT9 (A0A6J1U0Y6)
  an N-acetyl-alpha-neuraminyl-(2->3)-beta-D-galactosyl-(1->4)-N-acetyl-beta-D-glucosaminyl derivative + GDP-beta-L-fucose = an alpha-Neu5Ac-(2->3)-beta-D-Gal-(1->4)-[alpha-L-Fuc-(1->3)]-beta-D-GlcNAc derivative + GDP + H(+) [RHEA:56076]
  a beta-D-galactosyl-(1->4)-N-acetyl-beta-D-glucosaminyl derivative + GDP-beta-L-fucose = a beta-D-galactosyl-(1->4)-[alpha-L-fucosyl-(1->3)]-N-acetyl-beta-D-glucosaminyl derivative + GDP + H(+) [RHEA:14257]
  a neolactoside nLc4Cer + GDP-beta-L-fucose = a neolactoside III(3)-alpha-Fuc-nLc4Cer + GDP + H(+) [RHEA:48376]
  an alpha-Neu5Ac-(2->3)-beta-D-Gal-(1->4)-beta-D-GlcNAc-(1->3)-beta-D-Gal-(1->4)-beta-D-GlcNAc derivative + GDP-beta-L-fucose = an alpha-Neu5Ac-(2->3)-beta-D-Gal-(1->4)-beta-D-GlcNAc-(1->3)-beta-D-Gal-(1->4)-[alpha-L-Fuc-(1->3)]-beta-D-GlcNAc derivative + GDP + H(+) [RHEA:68044]
  alpha-N-glycoloylneuraminosyl-(2->3)-beta-D-galactosyl-(1->4)-N-acetyl-beta-D-glucosaminyl-(1->3)-beta-D-galactosyl-(1->4)-N-acetyl-beta-D-glucosaminyl-(1->3)-beta-D-galactosyl-(1->4)-beta-D-glucosyl-(1<->1')-ceramide + GDP-beta-L-fucose = alpha-N-glycoloylneuraminosyl-(2->3)-beta-D-galactosyl-(1->4)-N-acetyl-beta-D-glucosaminyl-(1->3)-beta-D-galactosyl-(1->4)-[alpha-L-fucosyl-(1->3)]-N-acetyl-beta-D-glucosaminyl-(1->3)-beta-D-galactosyl-(1->4)-beta-D-glucosyl-(1<->1')-ceramide + GDP + H(+) [RHEA:48388]
  beta-D-Gal-(1->4)-beta-D-GlcNAc-(1->3)-beta-D-Gal-(1->4)-D-Glc + GDP-beta-L-fucose = beta-D-Gal-(1->4)-[alpha-L-Fuc-(1->3)]-beta-D-GlcNAc-(1->3)-beta-D-Gal-(1->4)-D-Glc + GDP + H(+) [RHEA:77187]
  an alpha-L-Fuc-(1->2)-beta-D-Gal-(1->4)-beta-D-GlcNAc derivative + GDP-beta-L-fucose = an alpha-L-Fuc-(1->2)-beta-D-Gal-(1->4)-[alpha-L-Fuc-(1->3)]-beta-D-GlcNAc derivative + GDP + H(+) [RHEA:77191]
  alpha-D-galactosyl-(1->3)-beta-D-galactosyl-(1->4)-N-acetyl-beta-D-glucosaminyl-(1->3)-beta-D-galactosyl-(1->4)-beta-D-glucosyl-(1<->1')-ceramide + GDP-beta-L-fucose = a neolactoside IV(3)-alpha-Gal,III(3)-alpha-Fuc-nLc4Cer + GDP + H(+) [RHEA:48380]
Member: 4-galactosyl-N-acetylglucosaminide 3-alpha-L-fucosyltransferase (EC 2.4.1.152). Genes: LOC113419257 (A0A6J1V3C3)
  an N-acetyl-alpha-neuraminyl-(2->3)-beta-D-galactosyl-(1->4)-N-acetyl-beta-D-glucosaminyl derivative + GDP-beta-L-fucose = an alpha-Neu5Ac-(2->3)-beta-D-Gal-(1->4)-[alpha-L-Fuc-(1->3)]-beta-D-GlcNAc derivative + GDP + H(+) [RHEA:56076]
  a beta-D-galactosyl-(1->4)-N-acetyl-beta-D-glucosaminyl derivative + GDP-beta-L-fucose = a beta-D-galactosyl-(1->4)-[alpha-L-fucosyl-(1->3)]-N-acetyl-beta-D-glucosaminyl derivative + GDP + H(+) [RHEA:14257]
  a neolactoside nLc4Cer + GDP-beta-L-fucose = a neolactoside III(3)-alpha-Fuc-nLc4Cer + GDP + H(+) [RHEA:48376]
  an alpha-Neu5Ac-(2->3)-beta-D-Gal-(1->4)-beta-D-GlcNAc-(1->3)-beta-D-Gal-(1->4)-beta-D-GlcNAc derivative + GDP-beta-L-fucose = an alpha-Neu5Ac-(2->3)-beta-D-Gal-(1->4)-beta-D-GlcNAc-(1->3)-beta-D-Gal-(1->4)-[alpha-L-Fuc-(1->3)]-beta-D-GlcNAc derivative + GDP + H(+) [RHEA:68044]
  beta-D-Gal-(1->4)-beta-D-GlcNAc-(1->3)-beta-D-Gal-(1->4)-D-Glc + GDP-beta-L-fucose = beta-D-Gal-(1->4)-[alpha-L-Fuc-(1->3)]-beta-D-GlcNAc-(1->3)-beta-D-Gal-(1->4)-D-Glc + GDP + H(+) [RHEA:77187]
  alpha-D-galactosyl-(1->3)-beta-D-galactosyl-(1->4)-N-acetyl-beta-D-glucosaminyl-(1->3)-beta-D-galactosyl-(1->4)-beta-D-glucosyl-(1<->1')-ceramide + GDP-beta-L-fucose = a neolactoside IV(3)-alpha-Gal,III(3)-alpha-Fuc-nLc4Cer + GDP + H(+) [RHEA:48380]
  an alpha-L-Fuc-(1->2)-beta-D-Gal-(1->4)-beta-D-GlcNAc derivative + GDP-beta-L-fucose = an alpha-L-Fuc-(1->2)-beta-D-Gal-(1->4)-[alpha-L-Fuc-(1->3)]-beta-D-GlcNAc derivative + GDP + H(+) [RHEA:77191]
  alpha-N-glycoloylneuraminosyl-(2->3)-beta-D-galactosyl-(1->4)-N-acetyl-beta-D-glucosaminyl-(1->3)-beta-D-galactosyl-(1->4)-N-acetyl-beta-D-glucosaminyl-(1->3)-beta-D-galactosyl-(1->4)-beta-D-glucosyl-(1<->1')-ceramide + GDP-beta-L-fucose = alpha-N-glycoloylneuraminosyl-(2->3)-beta-D-galactosyl-(1->4)-N-acetyl-beta-D-glucosaminyl-(1->3)-beta-D-galactosyl-(1->4)-[alpha-L-fucosyl-(1->3)]-N-acetyl-beta-D-glucosaminyl-(1->3)-beta-D-galactosyl-(1->4)-beta-D-glucosyl-(1<->1')-ceramide + GDP + H(+) [RHEA:48388]
Member: 4-galactosyl-N-acetylglucosaminide 3-alpha-L-fucosyltransferase (EC 2.4.1.152). Genes: LOC113429508 (A0A6J1W5Y8)
  an N-acetyl-alpha-neuraminyl-(2->3)-beta-D-galactosyl-(1->4)-N-acetyl-beta-D-glucosaminyl derivative + GDP-beta-L-fucose = an alpha-Neu5Ac-(2->3)-beta-D-Gal-(1->4)-[alpha-L-Fuc-(1->3)]-beta-D-GlcNAc derivative + GDP + H(+) [RHEA:56076]
  a beta-D-galactosyl-(1->4)-N-acetyl-beta-D-glucosaminyl derivative + GDP-beta-L-fucose = a beta-D-galactosyl-(1->4)-[alpha-L-fucosyl-(1->3)]-N-acetyl-beta-D-glucosaminyl derivative + GDP + H(+) [RHEA:14257]
  an alpha-Neu5Ac-(2->3)-beta-D-Gal-(1->4)-beta-D-GlcNAc-(1->3)-beta-D-Gal-(1->4)-beta-D-GlcNAc derivative + GDP-beta-L-fucose = an alpha-Neu5Ac-(2->3)-beta-D-Gal-(1->4)-beta-D-GlcNAc-(1->3)-beta-D-Gal-(1->4)-[alpha-L-Fuc-(1->3)]-beta-D-GlcNAc derivative + GDP + H(+) [RHEA:68044]
  an alpha-Neu5Ac-(2->3)-beta-D-Gal-(1->4)-beta-D-GlcNAc6S derivative + GDP-beta-L-fucose = an alpha-Neu5Ac-(2->3)-beta-D-Gal-(1->4)-[alpha-L-Fuc-(1->3)]-beta-D-GlcNAc6S derivative + GDP + H(+) [RHEA:62004]
Member. Genes: UGGT2 (A0A6J1U8D8), UGGT1 (A0A6J1V0L9)
  N(4)-(alpha-D-Man-(1->2)-alpha-D-Man-(1->2)-alpha-D-Man-(1->3)-[alpha-D-Man-(1->2)-alpha-D-Man-(1->3)-[alpha-D-Man-(1->2)-alpha-D-Man-(1->6)]-alpha-D-Man-(1->6)]-beta-D-Man-(1->4)-beta-D-GlcNAc-(1->4)-beta-D-GlcNAc)-L-asparaginyl-[protein] (N-glucan mannose isomer 9A1,2,3B1,2,3) + UDP-alpha-D-glucose = N(4)-(alpha-D-Glc-(1->3)-alpha-D-Man-(1->2)-alpha-D-Man-(1->2)-alpha-D-Man-(1->3)-[alpha-D-Man-(1->2)-alpha-D-Man-(1->3)-[alpha-D-Man-(1->2)-alpha-D-Man-(1->6)]-alpha-D-Man-(1->6)]-beta-D-Man-(1->4)-beta-D-GlcNAc-(1->4)-beta-D-GlcNAc)-L-asparaginyl-[protein] + UDP + H(+) [RHEA:61304]
Member: peptide-O-fucosyltransferase (EC 2.4.1.221). Genes: POFUT1 (A0A6J1VSK3)
  L-seryl-[protein] + GDP-beta-L-fucose = 3-O-(alpha-L-fucosyl)-L-seryl-[protein] + GDP + H(+) [RHEA:63644]
  L-threonyl-[protein] + GDP-beta-L-fucose = 3-O-(alpha-L-fucosyl)-L-threonyl-[protein] + GDP + H(+) [RHEA:70491]
Member: peptide-O-fucosyltransferase (EC 2.4.1.221). Genes: FUT10 (A0A6J1UJV6), FUT11 (A0A6J1UQQ7)
  L-threonyl-[protein] + GDP-beta-L-fucose = 3-O-(alpha-L-fucosyl)-L-threonyl-[protein] + GDP + H(+) [RHEA:70491]
  L-seryl-[protein] + GDP-beta-L-fucose = 3-O-(alpha-L-fucosyl)-L-seryl-[protein] + GDP + H(+) [RHEA:63644]
Member: polyprenal reductase (EC 1.3.1.94); 3-oxo-5alpha-steroid 4-dehydrogenase (NADP(+)) (EC 1.3.1.22). Genes: SRD5A3 (A0A6J1UXI7)
  a di-trans,poly-cis-dolichal + NADP(+) = a di-trans,poly-cis-polyprenal + NADPH + H(+) [RHEA:80727]
  17beta-hydroxy-5alpha-androstan-3-one + NADP(+) = testosterone + NADPH + H(+) [RHEA:50820]
  androst-4-ene-3,17-dione + NADPH + H(+) = 5alpha-androstan-3,17-dione + NADP(+) [RHEA:50816]
  a 3-oxo-5alpha-steroid + NADP(+) = a 3-oxo-Delta(4)-steroid + NADPH + H(+) [RHEA:54384]
Other members. Genes: RPN2 (A0A6J1TR77), GALNT18 (A0A6J1TRL8), TUSC3 (A0A6J1TXS6), TMTC2 (A0A6J1TZG0), OSTC (A0A6J1U148), TMTC4 (A0A6J1U1T5), LOC113414535 (A0A6J1U8J9), GALNT17 (A0A6J1UAU7), LOC113415859 (A0A6J1UE27), LOC113416575 (A0A6J1UHK7), LOC113416521 (A0A6J1UIU0), GALNT8 (A0A6J1UPX3), RPN1 (A0A6J1US26), EXTL1 (A0A6J1UTD1), GALNT1 (A0A6J1UUM9), LOC113420234 (A0A6J1UZJ6), OGT (A0A6J1V9Y3), DDOST (A0A6J1VBS1), LOC113421480 (A0A6J1VCM7), B4GALT4 (A0A6J1VCN3), MAGT1 (A0A6J1VD33), GALNT9 (A0A6J1VNN4), ALG8 (A0A6J1VP78), LOC113426644 (A0A6J1VP79), DPM2 (A0A6J1VPJ0), EXT1 (A0A6J1VQL9), DAD1 (A0A6J1VS03), DPM3 (A0A6J1VYC1), LOC113432221 (A0A6J1W4X9), TMTC1 (A0A6J1W6D3), TMTC3 (A0A6J1W904)
